Organism: Macrococcus lamae. Proteins placed by automatic annotation (unreviewed entries).

Sub-pathway: heme A from heme O
Step 1 of 1: heme a synthase (EC 1.17.99.9). Genes: ctaA (ERX29_09155, A0A4R6BSW5)
  Fe(II)-heme o + 2 A + H2O = Fe(II)-heme a + 2 AH2 [RHEA:63388]

Pathway: heme A biosynthesis (porphyrin-containing compound metabolism) in Macrococcus lamae.
